# Cell wall organisation > pectin > rhamnogalacturonan I

Organism: Calamus simplicifolius
Source: MapMan bin assignment (PLAZA 5.0)

Cell wall organisation > pectin > rhamnogalacturonan I > biosynthesis (10):
CALSI_Maker00016635, CALSI_Maker00006708, CALSI_Maker00029054, CALSI_Maker00024903, CALSI_Maker00033372, CALSI_Maker00030343, CALSI_Maker00043934, CALSI_Maker00040580, CALSI_Maker00039594, CALSI_Maker00047661

Cell wall organisation > pectin > rhamnogalacturonan I > modification and degradation (30):
CALSI_Maker00002035 CALSI_Maker00002036 CALSI_Maker00008719 CALSI_Maker00010036 CALSI_Maker00012622 CALSI_Maker00012624 CALSI_Maker00012627 CALSI_Maker00023546 CALSI_Maker00025581 CALSI_Maker00027687 CALSI_Maker00027768 CALSI_Maker00027782 CALSI_Maker00028757 CALSI_Maker00028775 CALSI_Maker00032718 CALSI_Maker00037383 CALSI_Maker00037398 CALSI_Maker00038154 CALSI_Maker00038388 CALSI_Maker00040821 CALSI_Maker00042906 CALSI_Maker00043813 CALSI_Maker00045071 CALSI_Maker00045583 CALSI_Maker00046318
CALSI_Maker00046641 CALSI_Maker00047041 CALSI_Maker00048118 CALSI_Maker00048263 CALSI_Maker00050315

Identifier: 21.3.2
Parent bin: Cell wall organisation > pectin
Child terms with annotated genes: Cell wall organisation > pectin > rhamnogalacturonan I > biosynthesis (10); Cell wall organisation > pectin > rhamnogalacturonan I > modification and degradation (30)
